Lysine degradation - Clostridium butyricum
KEGG pathway cbut00310
Organism: Clostridium butyricum (Prokaryotes > Bacteria > Clostridia > Clostridium)
Derived from the reference map by orthology, which does not show that the pathway is active here.
Class: Metabolism > Amino acid metabolism

[Reactions]
5-Aminopentanoate <=> 5-Oxopentanoate. 5-Aminopentanoate + 2-Oxoglutarate <=> 5-Oxopentanoate + L-Glutamate (R02274, EC 2.6.1.48). Catalysed by 4-aminobutyrate aminotransferase / (S)-3-amino-2-methylpropionate transaminase / 5-aminovalerate transaminase: ATN24_08320.
Acetoacetyl-CoA => Acetyl-CoA. 2 Acetyl-CoA <=> CoA + Acetoacetyl-CoA (R00238, EC 2.3.1.9). Catalysed by acetyl-CoA C-acetyltransferase: ATN24_03775.
Cadaverine => 5-Aminopentanal. Cadaverine + 2-Oxoglutarate <=> 5-Aminopentanal + L-Glutamate (R12214, EC 2.6.1.82). Catalysed by putrescine aminotransferase: ATN24_07920.
D-Lysine <=> 6-Amino-2-oxohexanoate. D-Lysine + 2-Oxo acid <=> 6-Amino-2-oxohexanoate + D-Amino acid (R02851, EC 2.6.1.21). Catalysed by D-alanine transaminase: ATN24_05885.
4-Trimethylammoniobutanal => 4-Trimethylammoniobutanoate. 4-Trimethylammoniobutanal + NAD+ + H2O <=> 4-Trimethylammoniobutanoate + NADH + H+ (R03283, EC 1.2.1.3). Catalysed by aldehyde dehydrogenase (NAD+): ATN24_12345.
